Pathway: Folate biosynthesis - Mycobacteroides immunogenum
KEGG pathway miz00790
Organism: Mycobacteroides immunogenum (Prokaryotes > Bacteria > Actinomycetota > Mycobacteroides)
Genes are placed on KEGG's reference pathway by orthology. The organism may not use every step.
Class: Metabolism > Metabolism of cofactors and vitamins

Tetrahydrofolate biosynthesis, GTP => THF (module M00126, complete in this genome)
Step 1: GTP => Formamidopyrimidine nucleoside triphosphate. GTP + H2O <=> Formamidopyrimidine nucleoside triphosphate (R00428, EC 3.5.4.16). Catalysed by GTP cyclohydrolase IA: BAB75_03270.
Step 2: Formamidopyrimidine nucleoside triphosphate => 2,5-Diaminopyrimidine nucleoside triphosphate. Formamidopyrimidine nucleoside triphosphate + H2O <=> 2,5-Diaminopyrimidine nucleoside triphosphate + Formate (R05046, EC 3.5.4.16). Catalysed by GTP cyclohydrolase IA: BAB75_03270.
Step 3: 2,5-Diaminopyrimidine nucleoside triphosphate <=> 2,5-Diamino-6-(5'-triphosphoryl-3',4'-trihydroxy-2'-oxopentyl)-amino-4-oxopyrimidine (R05048, EC 3.5.4.16). Catalysed by GTP cyclohydrolase IA: BAB75_03270.
Step 4: 2,5-Diamino-6-(5'-triphosphoryl-3',4'-trihydroxy-2'-oxopentyl)-amino-4-oxopyrimidine => 7,8-Dihydroneopterin 3'-triphosphate. 7,8-Dihydroneopterin 3'-triphosphate + H2O <=> 2,5-Diamino-6-(5'-triphosphoryl-3',4'-trihydroxy-2'-oxopentyl)-amino-4-oxopyrimidine (R04639, EC 3.5.4.16). Catalysed by GTP cyclohydrolase IA: BAB75_03270.
Step 5: 7,8-Dihydroneopterin 3'-triphosphate => Dihydroneopterin phosphate. Reaction R04638. No gene is listed for this step.
Step 6: Dihydroneopterin phosphate => 7,8-Dihydroneopterin. Reaction R04621. No gene is listed for this step.
- Alternative to steps 5-6: 7,8-Dihydroneopterin 3'-triphosphate => 7,8-Dihydroneopterin. 7,8-Dihydroneopterin 3'-triphosphate + 3 H2O <=> 7,8-Dihydroneopterin + 3 Orthophosphate (R04620, EC 3.1.3.1). Catalysed by alkaline phosphatase: BAB75_00725; alkaline phosphatase D: BAB75_21365.
Step 7: 7,8-Dihydroneopterin => 6-(Hydroxymethyl)-7,8-dihydropterin. 7,8-Dihydroneopterin <=> Glycolaldehyde + 6-(Hydroxymethyl)-7,8-dihydropterin (R03504, EC 4.1.2.25). Catalysed by 7,8-dihydroneopterin aldolase/epimerase/oxygenase: BAB75_03280.
Step 8: 6-(Hydroxymethyl)-7,8-dihydropterin => 6-Hydroxymethyl-7,8-dihydropterin diphosphate. ATP + 6-(Hydroxymethyl)-7,8-dihydropterin <=> AMP + 6-Hydroxymethyl-7,8-dihydropterin diphosphate (R03503, EC 2.7.6.3). Catalysed by 2-amino-4-hydroxy-6-hydroxymethyldihydropteridine diphosphokinase: BAB75_03285.
Step 9: From the product of step 7: 6-(Hydroxymethyl)-7,8-dihydropterin => Dihydropteroate. 6-(Hydroxymethyl)-7,8-dihydropterin + 4-Aminobenzoate <=> Dihydropteroate + H2O (R03066, EC 2.5.1.15). Catalysed by dihydropteroate synthase: BAB75_03275, BAB75_07240.
Step 10: From the product of step 8: 6-Hydroxymethyl-7,8-dihydropterin diphosphate => Dihydropteroate. 6-Hydroxymethyl-7,8-dihydropterin diphosphate + 4-Aminobenzoate <=> Diphosphate + Dihydropteroate (R03067, EC 2.5.1.15). Catalysed by dihydropteroate synthase: BAB75_03275, BAB75_07240.
Step 11: Dihydropteroate => Dihydrofolate. ATP + Dihydropteroate + L-Glutamate <=> ADP + Orthophosphate + Dihydrofolate (R02237, EC 6.3.2.12, 6.3.2.17). Catalysed by dihydrofolate synthase / folylpolyglutamate synthase: BAB75_08710.
Step 12: Dihydrofolate <=> Tetrahydrofolate. Tetrahydrofolate + NAD+ <=> Dihydrofolate + NADH + H+ (R00936, EC 1.5.1.3). Catalysed by dihydrofolate reductase: BAB75_16620. Alternatively: Tetrahydrofolate + NADP+ <=> Dihydrofolate + NADPH + H+ (R00939, EC 1.5.1.3). Catalysed by dihydrofolate reductase: BAB75_16620.

Molybdenum cofactor biosynthesis, GTP => molybdenum cofactor (module M00880, partly present)
Step 1: GTP => (8S)-3',8-Cyclo-7,8-dihydroguanosine 5'-triphosphate. GTP + S-Adenosyl-L-methionine + Reduced acceptor <=> (8S)-3',8-Cyclo-7,8-dihydroguanosine 5'-triphosphate + 5'-Deoxyadenosine + L-Methionine + Acceptor (R09394, EC 4.1.99.22). Catalysed by GTP 3',8-cyclase: BAB75_04855.
Step 2: (8S)-3',8-Cyclo-7,8-dihydroguanosine 5'-triphosphate => Precursor Z. (8S)-3',8-Cyclo-7,8-dihydroguanosine 5'-triphosphate + H2O <=> Precursor Z + Diphosphate (R11372, EC 4.6.1.17). Catalysed by cyclic pyranopterin monophosphate synthase: BAB75_04825.
Step 3: Precursor Z => Molybdopterin. Precursor Z + 2 Thiocarboxy-[sulfur-carrier protein] <=> Molybdopterin + 2 Sulfur-carrier protein (R09395, EC 2.8.1.12). Catalysed by molybdopterin synthase catalytic subunit: BAB75_04835.
Step 4: Molybdopterin => Adenylated molybdopterin. Reaction R09726. No gene is listed for this step.
Step 5: Adenylated molybdopterin => Molybdoenzyme molybdenum cofactor. Adenylated molybdopterin + Molybdate <=> Molybdoenzyme molybdenum cofactor + AMP + H2O (R09735, EC 2.10.1.1). Catalysed by molybdopterin molybdotransferase: BAB75_03820, BAB75_05795.

Further reactions
- GTP => 2,5-Diamino-6-(5-phospho-D-ribosylamino)pyrimidin-4(3H)-one. GTP + 4 H2O <=> Formate + 2,5-Diamino-6-(5-phospho-D-ribosylamino)pyrimidin-4(3H)-one + 2 Orthophosphate (R00425, EC 3.5.4.25). Catalysed by 3,4-dihydroxy 2-butanone 4-phosphate synthase / GTP cyclohydrolase II: BAB75_15095.
- 7,8-Dihydroneopterin => 7,8-Dihydroxanthopterin. 7,8-Dihydroneopterin + Oxygen <=> 7,8-Dihydroxanthopterin + Formate + Glycolaldehyde (R11037, EC 1.13.11.81). Catalysed by 7,8-dihydroneopterin aldolase/epimerase/oxygenase: BAB75_03280.
- 7,8-Dihydroneopterin <=> 7,8-Dihydromonapterin (R11073, EC 5.1.99.8). Catalysed by 7,8-dihydroneopterin aldolase/epimerase/oxygenase: BAB75_03280.
- Dihydrofolate <=> Folate. Dihydrofolate + NAD+ <=> Folate + NADH + H+ (R02235, EC 1.5.1.3). Catalysed by dihydrofolate reductase: BAB75_16620.
- Folate => Tetrahydrofolate. Tetrahydrofolate + 2 NAD+ <=> Folate + 2 NADH + 2 H+ (R00937, EC 1.5.1.3). Catalysed by dihydrofolate reductase: BAB75_16620.
- Tetrahydrofolate <=> THF-L-glutamate. ATP + Tetrahydrofolate + L-Glutamate <=> ADP + Orthophosphate + THF-L-glutamate (R00942, EC 6.3.2.17). Catalysed by dihydrofolate synthase / folylpolyglutamate synthase: BAB75_08710.
- Folate => Tetrahydrofolate. Tetrahydrofolate + 2 NADP+ <=> Folate + 2 NADPH + 2 H+ (R00940, EC 1.5.1.3). Catalysed by dihydrofolate reductase: BAB75_16620.
- Dihydrofolate <=> Folate. Dihydrofolate + NADP+ <=> Folate + NADPH + H+ (R02236, EC 1.5.1.3). Catalysed by dihydrofolate reductase: BAB75_16620.
- 4a-Hydroxytetrahydrobiopterin => Dihydrobiopterin. 4a-Hydroxytetrahydrobiopterin <=> Dihydrobiopterin + H2O (R04734, EC 4.2.1.96). Catalysed by 4a-hydroxytetrahydrobiopterin dehydratase: BAB75_07050.
- 7,8-Dihydrobiopterin => Tetrahydrobiopterin. Tetrahydrobiopterin + NADP+ <=> 7,8-Dihydrobiopterin + NADPH + H+ (R11765, EC 1.5.1.3). Catalysed by dihydrofolate reductase: BAB75_16620.
- Molybdoenzyme molybdenum cofactor => Guanylyl molybdenum cofactor. Molybdoenzyme molybdenum cofactor + GTP <=> Guanylyl molybdenum cofactor + Diphosphate (R11581, EC 2.7.7.77). Catalysed by molybdenum cofactor guanylyltransferase: BAB75_08680.
- Chorismate => 4-Amino-4-deoxychorismate. Chorismate + L-Glutamine <=> 4-Amino-4-deoxychorismate + L-Glutamate (R01716, EC 2.6.1.85). Catalysed by para-aminobenzoate synthetase component II: BAB75_00310; para-aminobenzoate synthetase component I: BAB75_05970; para-aminobenzoate synthetase: BAB75_16520.
- 4-Amino-4-deoxychorismate => 4-Aminobenzoate. 4-Amino-4-deoxychorismate <=> 4-Aminobenzoate + Pyruvate (R05553, EC 4.1.3.38). Catalysed by 4-amino-4-deoxychorismate lyase: BAB75_04325.
- THF-polyglutamate <=> THF-polyglutamate. ATP + THF-polyglutamate(n) + L-Glutamate <=> ADP + Orthophosphate + THF-polyglutamate(n+1) (R04241, EC 6.3.2.17). Catalysed by dihydrofolate synthase / folylpolyglutamate synthase: BAB75_08710.

Modules complete in this genome
- Tetrahydrofolate biosynthesis, GTP => THF (M00126)
